Disease: multiple epiphyseal dysplasia 3
Species: Mus musculus
Database: Rat Genome Database disease ontology annotations
Description: A multiple epiphyseal dysplasia due to collagen 9 anomaly that has material basis in heterozygous mutation in the COL9A3 gene on chromosome 20q13.
Identifier: DOID:0070304
Synonyms: EDM3; multiple epiphyseal dysplasia 3 with or without myopathy
Parent terms: is a autosomal dominant disease; is a multiple epiphyseal dysplasia due to collagen 9 anomaly
Evidence codes: ISO sequence orthology

Genes annotated directly (1):
- Col9a3 (collagen, type IX, alpha 3): ISO from CTD; ISO from OMIM; ISO from ClinVar PMID:10655510
